Sec pathway in Candidatus Thorarchaeota archaeon bin8

Genome GCA_020355105.1 (Asgardarchaeota); 4 of 9 orthologous groups present.

- SecY, Preprotein translocase subunit SecY (COG0201): JSW05_12620 (UCH04392.1, 500 aa)
- Srp, Signal recognition particle GTPase Srp/Ffh (COG0541): JSW05_03285 (UCH05201.1, 446 aa)
- FtsY, Signal recognition particle GTPase FtsY (COG0552): JSW05_12490 (UCH04369.1, 87 aa)
- Oxa1, Archaeal membrane insertase Oxa1/YidC (COG1422): JSW05_12600 (UCH04388.1, 192 aa)
Not found in this genome: SecA (COG0653), SecB (COG1952), SecE (COG0690), SecG (COG1314), YidC (COG0706)
